# Cell division > meiotic recombination > meiotic crossover > class I interference-sensitive crossover pathway > accessory HEI10-interacting protein (HEIP1)

Organism: Chenopodium quinoa
Source: MapMan bin assignment (MapMan store resource 546)

Genes assigned to this bin (2):
- aur62001158-ra
- aur62016518-ra

Identifier: 13.3.5.1.8
Parent bin: Cell division > meiotic recombination > meiotic crossover > class I interference-sensitive crossover pathway
